Leukotriene B4 biosynthesis in Sander lucioperca

Class: Lipid metabolism. Proteins placed by automatic annotation (unreviewed entries).

Member: leukotriene-A4 hydrolase (EC 3.3.2.6). Genes: lta4h (A0A8C9YZJ8)
  leukotriene A4 + H2O = leukotriene B4 [RHEA:22324]
